Pyridoxine 5'-phosphate biosynthesis in Amycolatopsis keratiniphila

Class: Cofactor biosynthesis. Proteins placed by automatic annotation (unreviewed entries).

Sub-pathway: pyridoxine 5'-phosphate from D-erythrose 4-phosphate
Step 3 of 5: phosphoserine transaminase (EC 2.6.1.52). Genes: serC (AORI_7247, R4T2K3)
  O-phospho-L-serine + 2-oxoglutarate = 3-phosphooxypyruvate + L-glutamate [RHEA:14329]
  4-(phosphooxy)-L-threonine + 2-oxoglutarate = (R)-3-hydroxy-2-oxo-4-phosphooxybutanoate + L-glutamate [RHEA:16573]
